283686.18 (emmamglass/ProbioticsAndWomensHealth): Carbon fixation in photosynthetic organisms
Organism: Kosakonia radicincitans
4 reactions and 14 genes.
The model file names no subsystems; reactions are grouped by the subsystem or pathway that their identifiers have in BiGG, VMH, KEGG or MetaCyc, so a group may be only a fragment of its pathway.
The model names genes by KEGG entries, such as krd:A3780_05895. These are probably homologs, not this organism's own genes.

reaction | equation | compartment | EC | gene rule | PMID
Transketolase, Putative | D-fructose-6-phosphate + Glyceraldehyde3-phosphate <-> D-Xylulose5-phosphate + D-Erythrose4-phosphate | cytosol | 2.2.1.1 | krd:A3780_05895 or krd:A3780_05900 or krd:A3780_16835 or krd:A3780_20055 or kor:AWR26_08020 or krd:A3780_15960 or apv:Apar_0129 | -
Sedoheptulose 1,7-Bisphosphate D-Glyceraldehyde-3-Phosphate-Lyase | D-Erythrose4-phosphate + Glycerone-phosphate <-> Sedoheptulose 1,7-bisphosphate | cytosol | 4.1.2.-, 4.1.2.13 | kor:AWR26_05505 or krd:A3780_18515 or kor:AWR26_23350 or krd:A3780_15195 or kor:AWR26_04035 | -
5-phosphoribulose kinase | ATP + D-Ribulose5-phosphate <-> D-Ribulose 1,5-bisphosphate + ADP + H+ | cytosol | 2.7.1.19 | krd:A3780_22840 | -
D-fructose-6-phosphate D-erythrose-4-phosphate-lyase (adding phosphate, acetyl-phosphate-forming) | 6-O-phosphonato-beta-D-fructofuranose + Phosphate -> H2O + Acetylphosphate + D-Erythrose4-phosphate | cytosol | 4.1.2.22 | krd:A3780_12855 | -

Genes: kor:AWR26_05505, krd:A3780_18515, kor:AWR26_23350, krd:A3780_15195, kor:AWR26_04035, krd:A3780_05895, krd:A3780_05900, krd:A3780_16835, krd:A3780_20055, kor:AWR26_08020, krd:A3780_15960, apv:Apar_0129, krd:A3780_22840, krd:A3780_12855